AGORA2 Megasphaera massiliensis NP3: Glycolysis/gluconeogenesis
Organism: Megasphaera massiliensis NP3
22 reactions and 32 genes.
Reactions are grouped by the subsystem they have in other AGORA2 strains.

1. alcohol dehydrogenase (ethanol), EC 1.1.1.1, 1.1.1.71
   Ethanol + NAD+ <-> Acetaldehyde + H+ + NADH  (cytoplasm)
   Genes: TX77_RS08195 or TX77_RS11965 or TX77_RS11700 or TX77_RS10290

2. Aldehyde Dehydrogenase (Acetaldehyde, NAD), EC 1.2.1.3, 1.2.1.5
   Acetaldehyde + H2O + NAD+ -> Acetate + 2 H+ + NADH  (cytoplasm)
   Genes: TX77_RS08125 or TX77_RS01225

3. Enolase, EC 4.2.1.11
   D-Glycerate 2-phosphate <-> H2O + Phosphoenolpyruvate  (cytoplasm)
   Genes: TX77_RS10410

4. Pyruvate Kinase, EC 2.7.1.40
   ADP + H+ + Phosphoenolpyruvate -> ATP + Pyruvate  (cytoplasm)
   Genes: TX77_RS00945

5. L-Lactate Dehydrogenase, EC 1.1.1.27
   L-lactate + NAD+ <-> H+ + NADH + Pyruvate  (cytoplasm)
   Genes: TX77_RS03845

6. phosphoenolpyruvate synthase, EC 2.7.9.2
   ATP + H2O + Pyruvate -> AMP + 2 H+ + Phosphoenolpyruvate + phosphate  (cytoplasm)
   Genes: TX77_RS02265

7. fructose-1-phosphate kinase, EC 2.7.1.56
   ATP + D-Fructose 1-phosphate -> ADP + D-Fructose 1,6-bisphosphate + H+  (cytoplasm)
   Genes: (TX77_RS03315 or TX77_RS05695) and TX77_RS05695

8. Fructose-Bisphosphate Aldolase, EC 4.1.2.13
   D-Fructose 1,6-bisphosphate <-> Dihydroxyacetone phosphate + Glyceraldehyde 3-phosphate  (cytoplasm)
   Genes: TX77_RS06330 or TX77_RS09250 or TX77_RS05155

9. Triose-Phosphate Isomerase, EC 5.3.1.1
   Dihydroxyacetone phosphate <-> Glyceraldehyde 3-phosphate  (cytoplasm)
   Genes: TX77_RS10905 or TX77_RS09240

10. Glyceraldehyde-3-Phosphate Dehydrogenase, EC 1.2.1.12, 1.2.1.59
   Glyceraldehyde 3-phosphate + NAD+ + phosphate <-> 3-Phospho-D-glyceroyl phosphate + H+ + NADH  (cytoplasm)
   Genes: TX77_RS10925

11. Phosphoglycerate Kinase, EC 2.7.2.3
   3-Phospho-D-glycerate + ATP <-> 3-Phospho-D-glyceroyl phosphate + ADP  (cytoplasm)
   Genes: TX77_RS10910

12. Fructose-Bisphosphatase, EC 3.1.3.11
   D-Fructose 1,6-bisphosphate + H2O -> D-Fructose 6-phosphate + phosphate  (cytoplasm)
   Genes: TX77_RS02705 or TX77_RS11270

13. beta-D-Glucose 6-phosphate ketol-isomerase, EC 5.3.1.9
   beta-D-glucose 6-phosphate <-> D-Fructose 6-phosphate  (cytoplasm)
   Genes: TX77_RS12715

14. Phosphofructokinase, EC 2.7.1.11
   ATP + D-Fructose 6-phosphate -> ADP + D-Fructose 1,6-bisphosphate + H+  (cytoplasm)
   Genes: TX77_RS08490 or TX77_RS06440

15. Glucose-6-Phosphate Isomerase, EC 5.3.1.9
   D-Glucose 6-phosphate <-> D-Fructose 6-phosphate  (cytoplasm)
   Genes: TX77_RS12715

16. glucose-1-phosphate adenylyltransferase, EC 2.7.7.27
   ATP + D-Glucose 1-phosphate + H+ -> ADP alpha-D-glucoside(2-) + Diphosphate  (cytoplasm)
   Genes: TX77_RS06635 and TX77_RS06640

17. pyruvate dehydrogenase (dihydrolipoamide dehydrogenase), EC 1.8.1.4
   dihydrolipoamide + NAD+ -> H+ + lipoamide + NADH  (cytoplasm)
   Genes: TX77_RS04460 or TX77_RS04515

18. Phosphofructokinase, EC 2.7.1.11
   ATP + D-Tagatose 6-phosphate -> ADP + H+ + D-Tagatose 1,6-biphosphate  (cytoplasm)
   Genes: (TX77_RS05695 and (TX77_RS05695 or TX77_RS03315)) or TX77_RS08490 or TX77_RS06440

19. Phosphoglycerate Mutase, EC 5.4.2.1, 5.4.2.11, 5.4.2.12
   D-Glycerate 2-phosphate <-> 3-Phospho-D-glycerate  (cytoplasm)
   Genes: TX77_RS02715 or TX77_RS08830 or TX77_RS10920

20. Phosphoglucomutase, EC 5.4.2.2, 5.4.2.5, 5.4.2.8
   D-Glucose 1-phosphate <-> D-Glucose 6-phosphate  (cytoplasm)
   Genes: TX77_RS06545

21. alpha-D-Glucose 6-phosphate ketol-isomerase, EC 5.3.1.9
   D-Glucose 6-phosphate <-> beta-D-glucose 6-phosphate  (cytoplasm)
   Genes: TX77_RS12715

22. D-Glyceraldehyde:NAD+ Oxidoreductase Ec:1.2.1.3
   D-Glyceraldehyde + H2O + NAD+ <-> D-glycerate + 2 H+ + NADH  (cytoplasm)
   Genes: TX77_RS01225 or TX77_RS08125

Genes: TX77_RS08195, TX77_RS11965, TX77_RS11700, TX77_RS10290, TX77_RS08125, TX77_RS01225, TX77_RS10410, TX77_RS06330, TX77_RS09250, TX77_RS05155, TX77_RS02705, TX77_RS11270, TX77_RS03315, TX77_RS05695, TX77_RS12715, TX77_RS10925, TX77_RS06635, TX77_RS06640, TX77_RS03845, TX77_RS04460, TX77_RS04515, TX77_RS08490, TX77_RS06440, TX77_RS10910, TX77_RS02715, TX77_RS08830, TX77_RS10920, TX77_RS06545, TX77_RS02265, TX77_RS00945, TX77_RS10905, TX77_RS09240